Protein homeostasis > protein storage > seed storage protein activities > 11S globulin family > globulin seed storage protein (CR)
Glycine max, MapMan bin assignment (MapMan store resource 533)

Identifier: 19.5.1.3.1
Parent bin: Protein homeostasis > protein storage > seed storage protein activities > 11S globulin family

Genes assigned to this bin (5):
GY2, GY3, GY4, GY5, GY7
